A KEGG organism pathway
Organism: Athene cunicularia (burrowing owl) (Eukaryotes > Animals > Birds > Strigiformes)
The steps and any description are KEGG's general ones. This genome's genes are matched to them by orthology.
Only part of this genome's gene assignments is listed here.

Genes
  POLE (113486328): DNA polymerase epsilon subunit 1 [K02324; EC 2.7.7.7]
  POLE2 (113480545): DNA polymerase epsilon subunit 2 [K02325; EC 2.7.7.7]
  POLE3 (113486569): DNA polymerase epsilon subunit 3 [K02326; EC 2.7.7.7]
  POLR2L (113481105): DNA-directed RNA polymerases I, II, and III subunit RPABC5 [K03007]
  POLR2J (113487342): DNA-directed RNA polymerase II subunit RPB11 [K03008]
  POLR2K (113477345): DNA-directed RNA polymerases I, II, and III subunit RPABC4 [K03009]
  POLR2B (113479561): DNA-directed RNA polymerase II subunit RPB2 [K03010; EC 2.7.7.6]
  POLR2C (113484571): DNA-directed RNA polymerase II subunit RPB3 [K03011]
  POLR2D (113483749): DNA-directed RNA polymerase II subunit RPB4 [K03012]
  POLR2E (113489347): DNA-directed RNA polymerases I, II, and III subunit RPABC1 [K03013]
  POLR2F (113488014): DNA-directed RNA polymerases I, II, and III subunit RPABC2 [K03014]
  POLR2H (113483578): DNA-directed RNA polymerases I, II, and III subunit RPABC3 [K03016]
  GTF2H1 (113480991): general transcription factor IIH subunit 1 [K03141]
  GTF2H2 (113490268): general transcription factor IIH subunit 2 isoform X1 [K03142]
  GTF2H3 (113486155): general transcription factor IIH subunit 3 [K03143]
  POLD3 (113481445): DNA polymerase delta subunit 3 [K03504]
  RBX1 (113488055): E3 ubiquitin-protein ligase RBX1 [K03868; EC 2.3.2.32]
  PCNA (113488131): proliferating cell nuclear antigen [K04802]
  CCNH (113490285): cyclin-H isoform X1 [K06634]
  RPA1 (113487185): replication factor A1 [K07466]
  DDB2 (113480499): DNA damage-binding protein 2 [K10140]
  ERCC8 (113489644): DNA excision repair protein ERCC-8 [K10570]
  CUL4A (113478533): cullin 4 [K10609]
  CUL4B (113479903): cullin 4 [K10609]
  DDB1 (113480931): DNA damage-binding protein 1 [K10610]
  RPA2 (113488294): replication factor A2 [K10739]
  RPA3 (113477071): replication factor A3 [K10740]
  RFC1 (113479204): replication factor C subunit 1 [K10754]
  RFC4 (113483222): replication factor C subunit 2/4 [K10755]
  RFC2 (113487248): replication factor C subunit 2/4 [K10755]
  RFC3 (113485261): replication factor C subunit 3/5 [K10756]
  RFC5 (113486184): replication factor C subunit 3/5 [K10756]
  XPC (113484763): xeroderma pigmentosum group C-complementing protein [K10838]
  RAD23B (113489938): UV excision repair protein RAD23 [K10839]
  113480110: centrin-2 [K10840]
  ERCC6 (113481594): DNA excision repair protein ERCC-6 [K10841]
  MNAT1 (113480423): CDK-activating kinase assembly factor MAT1 [K10842]
  ERCC3 (113482138): general transcription and DNA repair factor IIH helicase subunit XPB [K10843; EC 5.6.2.4]
  GTF2H5 (113478012): general transcription factor IIH subunit 5 [K10845]
  113476813: DNA excision repair protein ERCC-5 [K10846]
  XPA (113490279): DNA-repair protein complementing XP-A cells [K10847]
  ERCC4 (113485742): DNA excision repair protein ERCC-4 [K10848; EC 3.1.-.-]
  UVSSA (113479165): UV-stimulated scaffold protein A [K23720]

This pathway is Nucleotide excision repair - Athene cunicularia (burrowing owl).
KEGG pathway acun03420
Class: Genetic Information Processing > Replication and repair
